L-serine biosynthesis in Quiscalus mexicanus

Class: Amino-acid biosynthesis. Proteins placed by automatic annotation (unreviewed entries).

Sub-pathway: L-serine from 3-phospho-D-glycerate
Step 2 of 3: phosphoserine transaminase (EC 2.6.1.52). Genes: Psat1 (QUIMEX_R10851, A0A7L2EVB5)
  O-phospho-L-serine + 2-oxoglutarate = 3-phosphooxypyruvate + L-glutamate [RHEA:14329]
Step 3 of 3: phosphoserine phosphatase (EC 3.1.3.3). Genes: Psph (QUIMEX_R12023, A0A7L2F0V6)
  O-phospho-D-serine + H2O = D-serine + phosphate [RHEA:24873]
  O-phospho-L-serine + H2O = L-serine + phosphate [RHEA:21208]
